Pathway: Biosynthesis of various siderophores - Xenorhabdus taiwanensis
KEGG pathway xta00975
Organism: Xenorhabdus taiwanensis (Prokaryotes > Bacteria > Enterobacteria > Xenorhabdus)
The steps and any description are KEGG's general ones. This genome's genes are matched to them by orthology.
Only part of this genome's gene assignments is listed here.
Class: Metabolism > Biosynthesis of other secondary metabolites

Genes
  pvdA (TCT1_38060): L-ornithine N5-monooxygenase [K10531; EC 1.14.13.195, 1.14.13.196]
